Organism: Mus musculus (translated from human by orthology)

Regulation collected from pathway and interaction resources:
1. Phosphorylation at Ser21 by Cdk6 [PhosphoSite, SIGNOR; PMID 21059642]; Cdk1 [PhosphoSite, SIGNOR; PMID 21059642]; Ccnb1 [SIGNOR; PMID 21059642]; Ccnd3 [SIGNOR; PMID 21059642]
2. Phosphorylation at Ser249 by Hipk2 [HPRD, KEA, PhosphoSite, REACH, Reactome, Sparser, dbPTM; PMID 16917507, 169175071, 20478528, 18695000, 19690332]; Cdk1 [HPRD, PhosphoSite, REACH, SIGNOR, Sparser; PMID 16046550, 17015473, 19386523, 25914884]; Cdk2 [HPRD, PhosphoSite, REACH, SIGNOR; PMID 16046550, 17015473, 25914884]; Cdk6 [HPRD, PhosphoSite, SIGNOR; PMID 16046550, 21059642]; Mapk1 [HPRD, PhosphoSite, SIGNOR; PMID 16046550]; Mapk3 [HPRD, PhosphoSite]
3. Phosphorylation at Ser266 by Cdk6 [SIGNOR; PMID 16046550]; Mapk1 [SIGNOR; PMID 16046550]; Cdk1 [SIGNOR; PMID 16046550]; Cdk2 [SIGNOR; PMID 16046550]
4. Phosphorylation at Thr273 by Cdk6 [SIGNOR; PMID 16046550]; Mapk1 [SIGNOR; PMID 16046550]; Cdk1 [SIGNOR; PMID 16046550]; Cdk2 [SIGNOR; PMID 16046550]
5. Phosphorylation at Ser276 by Hipk2 [HPRD, KEA, PhosphoSite, REACH, Sparser, dbPTM; PMID 16917507, 20478528, 18695000, 19690332]; Cdk1 [HPRD, PhosphoSite, REACH, SIGNOR, Sparser; PMID 16046550, 17015473, 19386523, 25914884]; Cdk2 [HPRD, PhosphoSite, REACH, SIGNOR; PMID 16046550, 17015473, 25914884]; Cdk6 [HPRD, PhosphoSite, SIGNOR; PMID 16046550, 21059642]; Mapk1 [HPRD, PhosphoSite, SIGNOR; PMID 16046550]; Ccna2 [SIGNOR; PMID 17015473]; Ccnd3 [SIGNOR; PMID 21059642]; Mapk3 [HPRD, PhosphoSite]
6. Phosphorylation at Ser396 by Cdk6 [SIGNOR; PMID 21059642]; Cdk1 [SIGNOR; PMID 21059642]
7. Phosphorylation at Ser434 by Mapk1 [PhosphoSite]; Mapk3 [PhosphoSite]

Target: Runx1
Identifier: Q03347
Protein name: Runt-related transcription factor 1